Pathway: Lysine degradation - Chryseobacterium piperi
KEGG pathway cpip00310
Organism: Chryseobacterium piperi (Prokaryotes > Bacteria > Bacteroidota > Chryseobacterium)
Projected from a reference pathway through KEGG orthologs, so not all of it need apply to this organism.
Class: Metabolism > Amino acid metabolism

Reactions
- 5-Oxopentanoate <=> Glutarate. 5-Oxopentanoate + NAD+ + H2O <=> Glutarate + NADH + H+ (R02401, EC 1.2.1.20). Catalysed by succinate-semialdehyde dehydrogenase / glutarate-semialdehyde dehydrogenase: CJF12_16910.
- Glutaryl-CoA => Crotonoyl-CoA. Glutaryl-CoA + Electron-transferring flavoprotein <=> Crotonoyl-CoA + Reduced electron-transferring flavoprotein + CO2 (R02488, EC 1.3.8.6). Catalysed by glutaryl-CoA dehydrogenase: CJF12_05710, CJF12_15430.
- Acetoacetyl-CoA => Acetyl-CoA. 2 Acetyl-CoA <=> CoA + Acetoacetyl-CoA (R00238, EC 2.3.1.9). Catalysed by acetyl-CoA C-acetyltransferase: CJF12_03215, CJF12_04085, CJF12_13260.
- L-2-Aminoadipate 6-semialdehyde <=> L-2-Aminoadipate (R13037). Catalysed by L-aminoadipate-semialdehyde dehydrogenase: CJF12_05135.
- [Dihydrolipoyllysine-residue succinyltransferase] S-glutaryldihydrolipoyllysine => Glutaryl-CoA. Glutaryl-CoA + Enzyme N6-(dihydrolipoyl)lysine <=> CoA + [Dihydrolipoyllysine-residue succinyltransferase] S-glutaryldihydrolipoyllysine (R02571, EC 2.3.1.61). Catalysed by 2-oxoglutarate dehydrogenase E2 component (dihydrolipoamide succinyltransferase): CJF12_02955, CJF12_03040.
- Enzyme N6-(dihydrolipoyl)lysine => Enzyme N6-(lipoyl)lysine. Enzyme N6-(dihydrolipoyl)lysine + NAD+ <=> Enzyme N6-(lipoyl)lysine + NADH + H+ (R07618, EC 1.8.1.4). Catalysed by dihydrolipoyl dehydrogenase: lpdA (CJF12_01410), lpdA (CJF12_02725), lpdA (CJF12_06955).
- 4-Trimethylammoniobutanal => 4-Trimethylammoniobutanoate. 4-Trimethylammoniobutanal + NAD+ + H2O <=> 4-Trimethylammoniobutanoate + NADH + H+ (R03283, EC 1.2.1.3). Catalysed by aldehyde dehydrogenase (NAD+): CJF12_00655, CJF12_02990.
